Organism: Georgenia yuyongxinii. Proteins placed by automatic annotation (unreviewed entries).

Sub-pathway: 5-amino-6-(D-ribitylamino)uracil from GTP
Step 1 of 4: GTP cyclohydrolase II (EC 3.5.4.25). Genes: ribA (FJ693_01580, A0A552WY24)
  GTP + 4 H2O = 2,5-diamino-6-hydroxy-4-(5-phosphoribosylamino)-pyrimidine + formate + 2 phosphate + 3 H(+) [RHEA:23704]

Pathway: riboflavin biosynthesis (cofactor biosynthesis) in Georgenia yuyongxinii.
